Organism: Sphingobium jiangsuense. Proteins placed by automatic annotation (unreviewed entries).

Sub-pathway: (S)-tetrahydrodipicolinate from L-aspartate
Step 1 of 4: aspartate kinase (EC 2.7.2.4). Genes: GGR43_003366 (A0A7W6BKK5)
  L-aspartate + ATP = 4-phospho-L-aspartate + ADP [RHEA:23776]
Step 2 of 4: aspartate-semialdehyde dehydrogenase (EC 1.2.1.11). Genes: asd (GGR43_001982, A0A7W6FPW5)
  L-aspartate 4-semialdehyde + phosphate + NADP(+) = 4-phospho-L-aspartate + NADPH + H(+) [RHEA:24284]
Step 3 of 4: 4-hydroxy-tetrahydrodipicolinate synthase (EC 4.3.3.7). Genes: dapA (GGR43_002876, A0A7W6BHR5)
  L-aspartate 4-semialdehyde + pyruvate = (2S,4S)-4-hydroxy-2,3,4,5-tetrahydrodipicolinate + H2O + H(+) [RHEA:34171]
Step 4 of 4: 4-hydroxy-tetrahydrodipicolinate reductase (EC 1.17.1.8). Genes: dapB (GGR43_003322, A0A7W6BIF7)
  (S)-2,3,4,5-tetrahydrodipicolinate + NAD(+) + H2O = (2S,4S)-4-hydroxy-2,3,4,5-tetrahydrodipicolinate + NADH + H(+) [RHEA:35323]
  (S)-2,3,4,5-tetrahydrodipicolinate + NADP(+) + H2O = (2S,4S)-4-hydroxy-2,3,4,5-tetrahydrodipicolinate + NADPH + H(+) [RHEA:35331]

Sub-pathway: LL-2,6-diaminopimelate from (S)-tetrahydrodipicolinate (succinylase route)
Step 1 of 3: 2,3,4,5-tetrahydropyridine-2,6-dicarboxylate N-succinyltransferase (EC 2.3.1.117). Genes: dapD (GGR43_001227, A0A7W6FPZ0)
  (S)-2,3,4,5-tetrahydrodipicolinate + succinyl-CoA + H2O = (S)-2-succinylamino-6-oxoheptanedioate + CoA [RHEA:17325]
Step 3 of 3: succinyl-diaminopimelate desuccinylase (EC 3.5.1.18). Genes: dapE (GGR43_001204, A0A7W6BI71)
  N-succinyl-(2S,6S)-2,6-diaminopimelate + H2O = (2S,6S)-2,6-diaminopimelate + succinate [RHEA:22608]

Sub-pathway: DL-2,6-diaminopimelate from LL-2,6-diaminopimelate
Step 1 of 1: diaminopimelate epimerase (EC 5.1.1.7). Genes: dapF (GGR43_000027, A0A7W6BCL1)
  (2S,6S)-2,6-diaminopimelate = meso-2,6-diaminopimelate [RHEA:15393]

Sub-pathway: L-lysine from DL-2,6-diaminopimelate
Step 1 of 1: diaminopimelate decarboxylase (EC 4.1.1.20). Genes: lysA (GGR43_000362, A0A7W6BL48)
  meso-2,6-diaminopimelate + H(+) = L-lysine + CO2 [RHEA:15101]

Pathway: L-lysine biosynthesis via DAP pathway (amino-acid biosynthesis) in Sphingobium jiangsuense.
